Glutathione metabolism - Caminibacter pacificus
KEGG pathway cpaf00480
Organism: Caminibacter pacificus (Prokaryotes > Bacteria > Campylobacterota > Caminibacter)
Genes are placed on KEGG's reference pathway by orthology. The organism may not use every step.
Class: Metabolism > Metabolism of other amino acids

Reactions
  5-Oxoproline => L-Glutamate. ATP + 5-Oxoproline + 2 H2O <=> ADP + Orthophosphate + L-Glutamate (R00251, EC 3.5.2.9). Catalysed by 5-oxoprolinase (ATP-hydrolysing): C6V80_09225.
  Cys-Gly => Glycine + L-Cysteine. Cys-Gly + H2O <=> L-Cysteine + Glycine (R00899, EC 3.4.11.1, 3.4.13.-). Catalysed by leucyl aminopeptidase: C6V80_05360; dipeptidase D: C6V80_02305.
  R-S-Cysteinylglycine => S-Substituted L-cysteine + Glycine. R-S-Cysteinylglycine + H2O <=> S-Substituted L-cysteine + Glycine (R04951, EC 3.4.11.1, 3.4.13.-). Catalysed by leucyl aminopeptidase: C6V80_05360; dipeptidase D: C6V80_02305.
  NADP+ => NADPH. Isocitrate + NADP+ <=> 2-Oxoglutarate + CO2 + NADPH + H+ (R00267, EC 1.1.1.42). Catalysed by isocitrate dehydrogenase: C6V80_04200.
  Putrescine => Spermidine. S-Adenosylmethioninamine + Putrescine <=> 5'-Methylthioadenosine + Spermidine (R01920, EC 2.5.1.16). Catalysed by spermidine synthase: C6V80_00115.
  Cadaverine => Aminopropylcadaverine. S-Adenosylmethioninamine + Cadaverine <=> 5'-Methylthioadenosine + Aminopropylcadaverine (R08359, EC 2.5.1.16). Catalysed by spermidine synthase: C6V80_00115.
